Organism: Kangiella koreensis DSM 16069. Proteins placed by automatic annotation (unreviewed entries).

Sub-pathway: L-tryptophan from chorismate
Step 2 of 5: anthranilate phosphoribosyltransferase (EC 2.4.2.18). Genes: trpD (Kkor_1645, C7RCR5)
  N-(5-phospho-beta-D-ribosyl)anthranilate + diphosphate = 5-phospho-alpha-D-ribose 1-diphosphate + anthranilate [RHEA:11768]
Step 4 of 5: indole-3-glycerol-phosphate synthase (EC 4.1.1.48); phosphoribosylanthranilate isomerase (EC 5.3.1.24). Genes: trpF (Kkor_1644, C7RCR4)
  1-(2-carboxyphenylamino)-1-deoxy-D-ribulose 5-phosphate + H(+) = (1S,2R)-1-C-(indol-3-yl)glycerol 3-phosphate + CO2 + H2O [RHEA:23476]
  N-(5-phospho-beta-D-ribosyl)anthranilate = 1-(2-carboxyphenylamino)-1-deoxy-D-ribulose 5-phosphate [RHEA:21540]
Step 5 of 5: tryptophan synthase (EC 4.2.1.20). Genes: trpA (Kkor_1642, C7RCR2), trpB (Kkor_1643, C7RCR3)
  (1S,2R)-1-C-(indol-3-yl)glycerol 3-phosphate + L-serine = D-glyceraldehyde 3-phosphate + L-tryptophan + H2O [RHEA:10532]

Pathway: L-tryptophan biosynthesis (amino-acid biosynthesis) in Kangiella koreensis DSM 16069.
